MapMan bin: Cell wall organisation > cellulose > cellulose synthase complex (CSC) > microtubule-dependent CSC insertion
Species: Brassica rapa
Database: MapMan bin assignment (PLAZA 5.0)
Identifier: 21.1.1.4
Parent bin: Cell wall organisation > cellulose > cellulose synthase complex (CSC)
Child terms with annotated genes: Cell wall organisation > cellulose > cellulose synthase complex (CSC) > microtubule-dependent CSC insertion > microtubule-interacting protein (CC) (2); Cell wall organisation > cellulose > cellulose synthase complex (CSC) > microtubule-dependent CSC insertion > regulatory protein (CSI) (4); Cell wall organisation > cellulose > cellulose synthase complex (CSC) > microtubule-dependent CSC insertion > regulatory protein (CMU) (3); Cell wall organisation > cellulose > cellulose synthase complex (CSC) > microtubule-dependent CSC insertion > matrix polysaccharide-trafficking kinesin (FRA) (4)

Cell wall organisation > cellulose > cellulose synthase complex (CSC) > microtubule-dependent CSC insertion > microtubule-interacting protein (CC) (2):
BraA10t42937Z, BraA08t32608Z

Cell wall organisation > cellulose > cellulose synthase complex (CSC) > microtubule-dependent CSC insertion > regulatory protein (CSI) (4):
BraA04t17298Z BraA05t21085Z BraA07t30445Z BraA09t41167Z

Cell wall organisation > cellulose > cellulose synthase complex (CSC) > microtubule-dependent CSC insertion > regulatory protein (CMU) (3):
- BraA06t26995Z
- BraA03t12121Z
- BraA09t39356Z

Cell wall organisation > cellulose > cellulose synthase complex (CSC) > microtubule-dependent CSC insertion > matrix polysaccharide-trafficking kinesin (FRA) (4):
- BraA02t08699Z
- BraA06t26869Z
- BraA09t36061Z
- BraA09t39799Z
